# Solute transport > primary active transport > P-type ATPase superfamily > P4 family > phospholipid flippase complex

Organism: Aquilegia oxysepala
Source: MapMan bin assignment (PLAZA 5.0)

Solute transport > primary active transport > P-type ATPase superfamily > P4 family > phospholipid flippase complex > P4-type ATPase component ALA (12):
Aqoxy2G00009, Aqoxy3G00410, Aqoxy3G00843_Aqoxy3G00842, Aqoxy3G01036, Aqoxy3G02944, Aqoxy3G03842, Aqoxy4G00692, Aqoxy4G02325, Aqoxy4G03273, Aqoxy6G00042, Aqoxy7G01174, Aqoxy7G04030

Solute transport > primary active transport > P-type ATPase superfamily > P4 family > phospholipid flippase complex > regulatory component ALIS (3):
Aqoxy3G04149, Aqoxy1G01674, Aqoxy6G00337

Identifier: 24.1.2.4.1
Parent bin: Solute transport > primary active transport > P-type ATPase superfamily > P4 family
Child terms with annotated genes: Solute transport > primary active transport > P-type ATPase superfamily > P4 family > phospholipid flippase complex > P4-type ATPase component ALA (12); Solute transport > primary active transport > P-type ATPase superfamily > P4 family > phospholipid flippase complex > regulatory component ALIS (3)
